AGORA2 Bacteroides uniformis ERR2221281: Transport, periplasmatic (part 1 of 2)
Organism: Bacteroides uniformis ERR2221281
288 reactions.

- 1,2-Diacyl-sn-glycerol (dioctadecanoyl, n-C18:0) [extracellular space] ⇌ 1,2-Diacyl-sn-glycerol (dioctadecanoyl, n-C18:0) [periplasm]. 1,2-Diacyl-sn-glycerol (dioctadecanoyl, n-C18:0) diffusion extracellular to periplasm, no gene assigned.
- 1,2-Diacyl-sn-glycerol (dioctadecanoyl, n-C18:0) [periplasm] → 1,2-Diacyl-sn-glycerol (dioctadecanoyl, n-C18:0) [cytosol]. 1,2 diacylglycerol transport (extracellular to cytoplasm, n-C18:0), periplasmatic, no gene assigned.
- meso-2,6-Diaminoheptanedioate [extracellular space] ⇌ meso-2,6-Diaminoheptanedioate [periplasm]. meso-2,6-Diaminoheptanedioate diffusion extracellular to periplasm, no gene assigned.
- meso-2,6-Diaminoheptanedioate [periplasm] + proton [periplasm] ⇌ meso-2,6-Diaminoheptanedioate [cytosol] + proton [cytosol]. meso-2,6-Diaminoheptanedioate transport via proton symport, reversible, periplasmatic, no gene assigned.
- 4-Aminobutanoate [extracellular space] ⇌ 4-Aminobutanoate [periplasm]. 4-Aminobutanoate diffusion extracellular to periplasm, no gene assigned.
- 4-Aminobutanoate [periplasm] + proton [periplasm] ⇌ 4-Aminobutanoate [cytosol] + proton [cytosol]. Transport of 4-Aminobutyrate  via Proton Symport, Reversible, periplasmatic, no gene assigned.
- 4-Aminobenzoate [extracellular space] ⇌ 4-Aminobenzoate [periplasm]. 4-Aminobenzoate diffusion extracellular to periplasm, no gene assigned.
- 4-Aminobenzoate [periplasm] + proton [periplasm] → 4-Aminobenzoate [cytosol] + proton [cytosol]. 4-aminobenzoic acid transport via proton symport, periplasmatic, no gene assigned.
- N-acetyl-D-galactosamine [extracellular space] ⇌ N-acetyl-D-galactosamine [periplasm]. N-acetyl-D-galactosamine diffusion extracellular to periplasm, no gene assigned.
- N-acetyl-D-galactosamine [periplasm] + proton [periplasm] ⇌ N-acetyl-D-galactosamine [cytosol] + proton [cytosol]. N-acetylgalactosamine reversible transport via proton symport, periplasmatic, no gene assigned.
- N-acetyl-D-glucosamine [extracellular space] ⇌ N-acetyl-D-glucosamine [periplasm]. N-acetyl-D-glucosamine diffusion extracellular to periplasm, no gene assigned.
- N-acetyl-D-glucosamine [periplasm] + proton [periplasm] ⇌ N-acetyl-D-glucosamine [cytosol] + proton [cytosol]. acgam[c] transport via proton symport, periplasmatic, no gene assigned.
- Acetate [extracellular space] ⇌ Acetate [periplasm]. acetate diffusion extracellular to periplasm, no gene assigned.
- Acetate [periplasm] ⇌ Acetate [cytosol]. acetate transporter, periplasmatic, no gene assigned.
- Adenine [extracellular space] ⇌ Adenine [periplasm]. Adenine diffusion extracellular to periplasm, no gene assigned.
- Adenine [periplasm] + proton [periplasm] → Adenine [cytosol] + proton [cytosol]. adenine transport in via proton symport, periplasmatic, no gene assigned.
- Adenosine [extracellular space] ⇌ Adenosine [periplasm]. Adenosine diffusion extracellular to periplasm, no gene assigned.
- Adenosine [periplasm] + proton [periplasm] ⇌ Adenosine [cytosol] + proton [cytosol]. Adenosine Transport Cnt3, periplasmatic, no gene assigned.
- Adenosylcobalamin [extracellular space] ⇌ Adenosylcobalamin [periplasm]. Adenosylcobalamin diffusion extracellular to periplasm, no gene assigned.
- Adenosylcobalamin [periplasm] + ATP [cytosol] + Water [cytosol] → Adenosylcobalamin [cytosol] + ADP [cytosol] + proton [cytosol] + hydrogenphosphate [cytosol]. Adenosylcobalamin transport via ABC system, periplasmatic, no gene assigned.
- L-alanine [extracellular space] ⇌ L-alanine [periplasm]. L-alanine diffusion extracellular to periplasm, no gene assigned.
- L-alanine [periplasm] + proton [periplasm] ⇌ L-alanine [cytosol] + proton [cytosol]. L-Alanine Reversible Transport via Proton Symport, periplasmatic, no gene assigned.
- Amylopectin, 900 repeat units [extracellular space] ⇌ Amylopectin, 900 repeat units [periplasm]. Amylopectin, 900 repeat units diffusion extracellular to periplasm, no gene assigned.
- Larch arabinogalactan [extracellular space] ⇌ Larch arabinogalactan [periplasm]. Larch arabinogalactan, gal/ara 6:1, small amount of glcur, MW ~ 116000 diffusion extracellular to periplasm, no gene assigned.
- Arabinotriose [extracellular space] ⇌ Arabinotriose [periplasm]. Arabinotriose diffusion extracellular to periplasm, no gene assigned.
- L-arabinose [extracellular space] ⇌ L-arabinose [periplasm]. L-arabinose diffusion extracellular to periplasm, no gene assigned.
- L-arabinose [periplasm] + ATP [cytosol] + Water [cytosol] → ADP [cytosol] + L-arabinose [cytosol] + proton [cytosol] + hydrogenphosphate [cytosol]. L-arabinose transport via ABC system, periplasmatic (EC 3.6.3.17), no gene assigned.
- L-arabinose [periplasm] + proton [periplasm] ⇌ L-arabinose [cytosol] + proton [cytosol]. L-arabinose transport via proton symport, periplasmatic, no gene assigned.
- L-arginine [extracellular space] ⇌ L-arginine [periplasm]. L-arginine diffusion extracellular to periplasm, no gene assigned.
- L-arginine [periplasm] + proton [periplasm] → L-arginine [cytosol] + proton [cytosol]. L arginine transport in via proton symport, periplasmatic, no gene assigned.
- L-asparagine [extracellular space] ⇌ L-asparagine [periplasm]. L-asparagine diffusion extracellular to periplasm, no gene assigned.
- L-asparagine [periplasm] + proton [periplasm] ⇌ L-asparagine [cytosol] + proton [cytosol]. L-asparagine reversible transport via proton symport, periplasmatic, no gene assigned.
- L-aspartate [extracellular space] ⇌ L-aspartate [periplasm]. L-aspartate diffusion extracellular to periplasm, no gene assigned.
- L-aspartate [periplasm] + proton [periplasm] ⇌ L-aspartate [cytosol] + proton [cytosol]. L-aspartate reversible transport via proton symport, periplasmatic, no gene assigned.
- Biotin [extracellular space] ⇌ Biotin [periplasm]. Biotin diffusion extracellular to periplasm, no gene assigned.
- ATP [cytosol] + Biotin [periplasm] + Water [cytosol] → ADP [cytosol] + Biotin [cytosol] + proton [cytosol] + hydrogenphosphate [cytosol]. Biotin transport via ABC system, periplasmatic, no gene assigned.
- calcium(2+) [extracellular space] ⇌ calcium(2+) [periplasm]. calcium(2+) diffusion extracellular to periplasm (EC 3.6.3.8), no gene assigned.
- calcium(2+) [periplasm] + Citrate [periplasm] + proton [periplasm] ⇌ calcium(2+) [cytosol] + Citrate [cytosol] + proton [cytosol]. citrate-ca2[c]:H+ symporter, periplasmatic, no gene assigned.
- Cob(I)alamin [extracellular space] ⇌ Cob(I)alamin [periplasm]. Cob(I)alamin diffusion extracellular to periplasm, no gene assigned.
- ATP [cytosol] + Cob(I)alamin [periplasm] + Water [cytosol] → ADP [cytosol] + Cob(I)alamin [cytosol] + proton [cytosol] + hydrogenphosphate [cytosol]. Cob(1)alamin transport via ABC system, periplasmatic (EC 3.6.3.33), no gene assigned.
- Cob(II)alamin [extracellular space] ⇌ Cob(II)alamin [periplasm]. Cob(II)alamin diffusion extracellular to periplasm, no gene assigned.
- ATP [cytosol] + Cob(II)alamin [periplasm] + Water [cytosol] → ADP [cytosol] + Cob(II)alamin [cytosol] + proton [cytosol] + hydrogenphosphate [cytosol]. Cob(II)alamin transport via ABC system, periplasmatic, no gene assigned.
- ATP [cytosol] + Cadmium [cytosol] + Water [cytosol] → ADP [cytosol] + Cadmium [periplasm] + proton [cytosol] + hydrogenphosphate [cytosol]. cadmium transport out via ABC system, periplasmatic, no gene assigned.
- Cadmium [extracellular space] ⇌ Cadmium [periplasm]. Cadmium diffusion extracellular to periplasm, no gene assigned.
- cellobiose [extracellular space] ⇌ cellobiose [periplasm]. cellobiose diffusion extracellular to periplasm, no gene assigned.
- ATP [cytosol] + cellobiose [periplasm] + Water [cytosol] → ADP [cytosol] + cellobiose [cytosol] + proton [cytosol] + hydrogenphosphate [cytosol]. Cellobiose transport via ATP transporter, periplasmatic, no gene assigned.
- cholesterol [periplasm] → cholesterol [cytosol]. Cholesterol uptake (extracellular), periplasmatic, no gene assigned.
- Citrate [extracellular space] ⇌ Citrate [periplasm]. Citrate diffusion extracellular to periplasm, no gene assigned.
- Chloride [extracellular space] ⇌ Chloride [periplasm]. Chloride diffusion extracellular to periplasm, no gene assigned.
- Chloride [periplasm] ⇌ Chloride [cytosol]. Major Facilitator(MFS) TCDB:2.A.1.14.6, periplasmatic, no gene assigned.
- Carbon dioxide [extracellular space] ⇌ Carbon dioxide [periplasm]. carbon dioxide diffusion extracellular to periplasm, no gene assigned.
- Carbon dioxide [periplasm] ⇌ Carbon dioxide [cytosol]. CO2 Transporter via Diffusion, periplasmatic, no gene assigned.
- Co2+ [extracellular space] ⇌ Co2+ [periplasm]. Co2+ diffusion extracellular to periplasm, no gene assigned.
- ATP [cytosol] + Co2+ [periplasm] + Water [cytosol] → ADP [cytosol] + Co2+ [cytosol] + proton [cytosol] + hydrogenphosphate [cytosol]. Cobalt transport via ABC system, periplasmatic, no gene assigned.
- chromate [cytosol] + proton [periplasm] ⇌ chromate [periplasm] + proton [cytosol]. chromate transport out via proton antiport, periplasmatic, no gene assigned.
- chromate [extracellular space] ⇌ chromate [periplasm]. chromate diffusion extracellular to periplasm, no gene assigned.
- Cu2+ [extracellular space] ⇌ Cu2+ [periplasm]. Cu2+ diffusion extracellular to periplasm, no gene assigned.
- ATP [cytosol] + Cu2+ [periplasm] + Water [cytosol] → ADP [cytosol] + Cu2+ [cytosol] + proton [cytosol] + hydrogenphosphate [cytosol]. Copper transport via ABC system, periplasmatic, no gene assigned.
- ATP [cytosol] + Cu2+ [cytosol] + Water [cytosol] → ADP [cytosol] + Cu2+ [periplasm] + proton [cytosol] + hydrogenphosphate [cytosol]. Copper export via ATPase, periplasmatic, no gene assigned.
- L-cysteine [extracellular space] ⇌ L-cysteine [periplasm]. L-cysteine diffusion extracellular to periplasm, no gene assigned.
- L-cysteine [periplasm] + proton [periplasm] ⇌ L-cysteine [cytosol] + proton [cytosol]. L-cysteine reversible transport via proton symport, periplasmatic, no gene assigned.
- Cytidine [extracellular space] ⇌ Cytidine [periplasm]. Cytidine diffusion extracellular to periplasm, no gene assigned.
- Cytidine [periplasm] + proton [periplasm] ⇌ Cytidine [cytosol] + proton [cytosol]. Cytidine Transport in via Proton Symport, Reversible, periplasmatic, no gene assigned.
- 2-deoxyadenosine [extracellular space] ⇌ 2-deoxyadenosine [periplasm]. 2-deoxyadenosine diffusion extracellular to periplasm, no gene assigned.
- 2-deoxyadenosine [periplasm] + proton [periplasm] ⇌ 2-deoxyadenosine [cytosol] + proton [cytosol]. deoxyadenosine transport in via proton symport reversible, periplasmatic, no gene assigned.
- Deoxycytidine [extracellular space] ⇌ Deoxycytidine [periplasm]. Deoxycytidine diffusion extracellular to periplasm, no gene assigned.
- Deoxycytidine [periplasm] + proton [periplasm] ⇌ Deoxycytidine [cytosol] + proton [cytosol]. deoxycytidine transport in via proton symport reversible, periplasmatic, no gene assigned.
- Dextran 40, 1,6-alpha-D-Glucan [extracellular space] ⇌ Dextran 40, 1,6-alpha-D-Glucan [periplasm]. Dextran 40, 1,6-alpha-D-Glucan diffusion extracellular to periplasm, no gene assigned.
- Deoxyguanosine [extracellular space] ⇌ Deoxyguanosine [periplasm]. Deoxyguanosine diffusion extracellular to periplasm, no gene assigned.
- Deoxyguanosine [periplasm] + proton [periplasm] → Deoxyguanosine [cytosol] + proton [cytosol]. deoxyguanosine transport in via proton symport, periplasmatic, no gene assigned.
- Deoxyinosine [extracellular space] ⇌ Deoxyinosine [periplasm]. Deoxyinosine diffusion extracellular to periplasm, no gene assigned.
- Deoxyinosine [periplasm] + proton [periplasm] → Deoxyinosine [cytosol] + proton [cytosol]. deoxyinosine transport in via proton symport, periplasmatic, no gene assigned.
- Deoxyuridine [extracellular space] ⇌ Deoxyuridine [periplasm]. Deoxyuridine diffusion extracellular to periplasm, no gene assigned.
- Deoxyuridine [periplasm] + proton [periplasm] → Deoxyuridine [cytosol] + proton [cytosol]. deoxyuridine transport in via proton symport, periplasmatic, no gene assigned.
- Fe2+ [extracellular space] ⇌ Fe2+ [periplasm]. Fe2+ diffusion extracellular to periplasm, no gene assigned.
- ATP [cytosol] + Fe2+ [periplasm] + Water [cytosol] → ADP [cytosol] + Fe2+ [cytosol] + proton [cytosol] + hydrogenphosphate [cytosol]. iron (II) transport via ABC system, periplasmatic, no gene assigned.
- Fe3+ [extracellular space] ⇌ Fe3+ [periplasm]. Fe3+ diffusion extracellular to periplasm, no gene assigned.
- ATP [cytosol] + Fe3+ [periplasm] + Water [cytosol] → ADP [cytosol] + Fe3+ [cytosol] + proton [cytosol] + hydrogenphosphate [cytosol]. iron (III) transport via ABC system, periplasmatic (EC 3.6.3.30), no gene assigned.
- Folate [extracellular space] ⇌ Folate [periplasm]. Folate diffusion extracellular to periplasm, no gene assigned.
- ATP [cytosol] + Folate [periplasm] + Water [cytosol] → ADP [cytosol] + Folate [cytosol] + proton [cytosol] + hydrogenphosphate [cytosol]. Folate transport via ECF transporter, periplasmatic, no gene assigned.
- Formate [extracellular space] ⇌ Formate [periplasm]. Formate diffusion extracellular to periplasm, no gene assigned.
- Formate [periplasm] ⇌ Formate [cytosol]. formate transport via diffusion, periplasmatic, no gene assigned.
- D-Fructose [extracellular space] ⇌ D-Fructose [periplasm]. D-Fructose diffusion extracellular to periplasm, no gene assigned.
- D-Fructose [periplasm] + proton [periplasm] ⇌ D-Fructose [cytosol] + proton [cytosol]. D-fructose transport in via proton symport reversible, periplasmatic, no gene assigned.
- L-fucose [extracellular space] ⇌ L-fucose [periplasm]. L-fucose diffusion extracellular to periplasm, no gene assigned.
- 2 L-fucose [periplasm] + proton [periplasm] ⇌ 2 L-fucose [cytosol] + proton [cytosol]. L-fucose transport via proton symport (2 per proton), periplasmatic, no gene assigned.
- Fumarate [extracellular space] ⇌ Fumarate [periplasm]. Fumarate diffusion extracellular to periplasm, no gene assigned.
- Fumarate [periplasm] + proton [periplasm] → Fumarate [cytosol] + proton [cytosol]. fumarate irreversible transport via symport, periplasmatic, no gene assigned.
- Carob galactomannan [extracellular space] ⇌ Carob galactomannan [periplasm]. Carob galactomannan, Gal:Man ratio 22/78. 220 gal, 780 man assumed diffusion extracellular to periplasm, no gene assigned.
- galactitol [extracellular space] ⇌ galactitol [periplasm]. galactitol diffusion extracellular to periplasm, no gene assigned.
- galactitol [periplasm] + Phosphoenolpyruvate [cytosol] → Galactitol 1-phosphate [cytosol] + Pyruvate [cytosol]. Galactitol transport via PEP:Pyr PTS, periplasmatic, no gene assigned.
- proton [periplasm] + Pyruvate [periplasm] ⇌ proton [cytosol] + Pyruvate [cytosol]. Transport of Pyruvate Reversible via Proton Symport, periplasmatic, no gene assigned.
- D-Galacturonate [cytosol] + proton [cytosol] ⇌ D-Galacturonate [periplasm] + proton [periplasm]. galacturonate transport in via proton symport, periplasmatic, no gene assigned.
- D-Galacturonate [extracellular space] ⇌ D-Galacturonate [periplasm]. D-Galacturonate diffusion extracellular to periplasm, no gene assigned.
- D-Galactose [extracellular space] ⇌ D-Galactose [periplasm]. D-Galactose diffusion extracellular to periplasm, no gene assigned.
- ATP [cytosol] + D-Galactose [periplasm] + Water [cytosol] → ADP [cytosol] + D-Galactose [cytosol] + proton [cytosol] + hydrogenphosphate [cytosol]. D-galactose transport via ABC system, periplasmatic (EC 3.6.3.17), no gene assigned.
- D-Galactose [periplasm] + 2 proton [periplasm] ⇌ D-Galactose [cytosol] + 2 proton [cytosol]. D-Galactose Transport via Proton Symport, periplasmatic, no gene assigned.
- D-Glucosamine [extracellular space] ⇌ D-Glucosamine [periplasm]. D-Glucosamine diffusion extracellular to periplasm, no gene assigned.
- D-Glucosamine [periplasm] + proton [periplasm] ⇌ D-Glucosamine [cytosol] + proton [cytosol]. glucosamine transport (proton symport), periplasmatic, no gene assigned.
- Konjac glucomannan [extracellular space] ⇌ Konjac glucomannan [periplasm]. Konjac glucomannan, MW 77,500 (PMID:17962981), Man:Glc ~ 2:1. -> 286 man, 143 glc_D diffusion extracellular to periplasm, no gene assigned.
- D-glucuronate [extracellular space] ⇌ D-glucuronate [periplasm]. D-glucuronate diffusion extracellular to periplasm, no gene assigned.
- D-glucuronate [periplasm] + proton [periplasm] ⇌ D-glucuronate [cytosol] + proton [cytosol]. glucuronate transport in via proton symport, periplasmatic, no gene assigned.
- D-glucose [extracellular space] ⇌ D-glucose [periplasm]. D-glucose diffusion extracellular to periplasm, no gene assigned.
- ATP [cytosol] + D-glucose [periplasm] + Water [cytosol] → ADP [cytosol] + D-glucose [cytosol] + proton [cytosol] + hydrogenphosphate [cytosol]. D-glucose transport via ABC system, periplasmatic (EC 3.6.3.17), no gene assigned.
- L-glutamine [extracellular space] ⇌ L-glutamine [periplasm]. L-glutamine diffusion extracellular to periplasm, no gene assigned.
- L-glutamine [periplasm] + proton [periplasm] ⇌ L-glutamine [cytosol] + proton [cytosol]. L-glutamine reversible transport via proton symport, periplasmatic, no gene assigned.
- L-glutamate [extracellular space] ⇌ L-glutamate [periplasm]. L-glutamate diffusion extracellular to periplasm, no gene assigned.
- L-glutamate [periplasm] + proton [periplasm] ⇌ L-glutamate [cytosol] + proton [cytosol]. L-glutamate transport via proton symport, reversible, periplasmatic, no gene assigned.
- Glycerol [extracellular space] ⇌ Glycerol [periplasm]. Glycerol diffusion extracellular to periplasm, no gene assigned.
- Glycerol [cytosol] ⇌ Glycerol [periplasm]. Glycerol Transport via Channel, periplasmatic, no gene assigned.
- glycogen, structure 2 (glycogenin-1,6-{7[1,4-Glc], 4[1,4-Glc]}) [extracellular space] ⇌ glycogen, structure 2 (glycogenin-1,6-{7[1,4-Glc], 4[1,4-Glc]}) [periplasm]. glycogen, structure 2 (glycogenin-1,6-{7[1,4-Glc], 4[1,4-Glc]}) diffusion extracellular to periplasm, no gene assigned.
- glycogen, structure 4 (glycogenin-1,6-{2[1,4-Glc], [1,4-Glc]}) [extracellular space] ⇌ glycogen, structure 4 (glycogenin-1,6-{2[1,4-Glc], [1,4-Glc]}) [periplasm]. glycogen, structure 4 (glycogenin-1,6-{2[1,4-Glc], [1,4-Glc]}) diffusion extracellular to periplasm, no gene assigned.
- glycogen, structure 5 (glycogenin-2[1,4-Glc]) [extracellular space] ⇌ glycogen, structure 5 (glycogenin-2[1,4-Glc]) [periplasm]. glycogen, structure 5 (glycogenin-2[1,4-Glc]) diffusion extracellular to periplasm, no gene assigned.
- Glycine [extracellular space] ⇌ Glycine [periplasm]. Glycine diffusion extracellular to periplasm, no gene assigned.
- Glycine [periplasm] + proton [periplasm] ⇌ Glycine [cytosol] + proton [cytosol]. Glycine Reversible Transport via Proton Symport, periplasmatic, no gene assigned.
- Guanosine [extracellular space] ⇌ Guanosine [periplasm]. Guanosine diffusion extracellular to periplasm, no gene assigned.
- Guanosine [periplasm] + proton [periplasm] ⇌ Guanosine [cytosol] + proton [cytosol]. Guanosine Transport in via Proton Symport Reversible, periplasmatic, no gene assigned.
- Oxidized glutathione [extracellular space] ⇌ Oxidized glutathione [periplasm]. Oxidized glutathione diffusion extracellular to periplasm, no gene assigned.
- Oxidized glutathione [periplasm] → Oxidized glutathione [cytosol]. oxidized glutathione irreversible uniport, periplasmatic, no gene assigned.
- Guanine [extracellular space] ⇌ Guanine [periplasm]. Guanine diffusion extracellular to periplasm, no gene assigned.
- Guanine [periplasm] + proton [periplasm] → Guanine [cytosol] + proton [cytosol]. guanine transport in via proton symport, periplasmatic, no gene assigned.
- Water [extracellular space] ⇌ Water [periplasm]. Water diffusion extracellular to periplasm, no gene assigned.
- Water [periplasm] ⇌ Water [cytosol]. H2O Transport via Diffusion, periplasmatic, no gene assigned.
- Hydrogen sulfide [extracellular space] ⇌ Hydrogen sulfide [periplasm]. Hydrogen sulfide diffusion extracellular to periplasm, no gene assigned.
- Hydrogen sulfide [periplasm] ⇌ Hydrogen sulfide [cytosol]. h2s transport (diffusion), periplasmatic, no gene assigned.
- Hydrogen [cytosol] ⇌ Hydrogen [periplasm]. hydrogen transport, periplasmatic, no gene assigned.
- Hydrogen [extracellular space] ⇌ Hydrogen [periplasm]. Hydrogen diffusion extracellular to periplasm, no gene assigned.
- ATP [cytosol] + Water [cytosol] + Hg2+ [cytosol] → ADP [cytosol] + proton [cytosol] + Hg2+ [periplasm] + hydrogenphosphate [cytosol]. Mercury (Hg+2) ABC transporter, periplasmatic, no gene assigned.
- Hg2+ [extracellular space] ⇌ Hg2+ [periplasm]. Hg2+ diffusion extracellular to periplasm, no gene assigned.
- L-histidine [extracellular space] ⇌ L-histidine [periplasm]. L-histidine diffusion extracellular to periplasm, no gene assigned.
- proton [periplasm] + L-histidine [periplasm] ⇌ proton [cytosol] + L-histidine [cytosol]. L-histidine reversible transport via proton symport, periplasmatic, no gene assigned.
- Hypoxanthine [extracellular space] ⇌ Hypoxanthine [periplasm]. Hypoxanthine diffusion extracellular to periplasm, no gene assigned.
- Hypoxanthine [periplasm] ⇌ Hypoxanthine [cytosol]. Hypoxanthine Transport, periplasmatic, no gene assigned.
- proton [extracellular space] ⇌ proton [periplasm]. proton diffusion extracellular to periplasm, no gene assigned.
- L-isoleucine [extracellular space] ⇌ L-isoleucine [periplasm]. L-isoleucine diffusion extracellular to periplasm, no gene assigned.
- proton [periplasm] + L-isoleucine [periplasm] ⇌ proton [cytosol] + L-isoleucine [cytosol]. L-isoleucine reversible transport via proton symport, periplasmatic, no gene assigned.
- Indole [extracellular space] ⇌ Indole [periplasm]. Indole diffusion extracellular to periplasm, no gene assigned.
- proton [periplasm] + Indole [periplasm] ⇌ proton [cytosol] + Indole [cytosol]. Indole transport via proton symport, reversible, periplasmatic, no gene assigned.
- Inosine [extracellular space] ⇌ Inosine [periplasm]. Inosine diffusion extracellular to periplasm, no gene assigned.
- proton [periplasm] + Inosine [periplasm] ⇌ proton [cytosol] + Inosine [cytosol]. Inosine Transport in via Proton Symport, Reversible, periplasmatic, no gene assigned.
- Chicory inulin [extracellular space] ⇌ Chicory inulin [periplasm]. Chicory inulin, 30 monosaccharide units (29 fru, 1 glc) on average diffusion extracellular to periplasm, no gene assigned.
- Isobutyrate, 2-Methylpropanoate [extracellular space] ⇌ Isobutyrate, 2-Methylpropanoate [periplasm]. Isobutyrate, 2-Methylpropanoate diffusion extracellular to periplasm, no gene assigned.
- proton [periplasm] + Isobutyrate, 2-Methylpropanoate [periplasm] ⇌ proton [cytosol] + Isobutyrate, 2-Methylpropanoate [cytosol]. Isobutyrate transport via proton symport, periplasmatic, no gene assigned.
- Isocaproate [extracellular space] ⇌ Isocaproate [periplasm]. Isocaproate diffusion extracellular to periplasm, no gene assigned.
- proton [periplasm] + Isocaproate [periplasm] ⇌ proton [cytosol] + Isocaproate [cytosol]. Isocaproate transport via proton symport, periplasmatic, no gene assigned.